AGORA2 Bacillus thuringiensis ERR2230164: Galactose metabolism
Organism: Bacillus thuringiensis ERR2230164
4 reactions and 19 genes.

1. Galactose-1-Phosphate Uridylyltransferase, EC 2.7.7.10, 2.7.7.64
   D-galactopyranose 1-phosphate + H+ + UTP ⇌ Diphosphate + UDP-D-galactose(2-)  (cytosol)
   Genes: ERR2230164.contigs.RAST.CDS.5355

2. UDPglucose 4-Epimerase, EC 5.1.3.2
   UDPglucose ⇌ UDP-D-galactose(2-)  (cytosol)
   Genes: ERR2230164.contigs.RAST.CDS.3764 or ERR2230164.contigs.RAST.CDS.3259 or ERR2230164.contigs.RAST.CDS.6321 or ERR2230164.contigs.RAST.CDS.2756 or ERR2230164.contigs.RAST.CDS.4057 or ERR2230164.contigs.RAST.CDS.608

3. UTP-Glucose-1-Phosphate Uridylyltransferase, EC 2.7.7.9
   D-Glucose 1-phosphate + H+ + UTP ⇌ Diphosphate + UDPglucose  (cytosol)
   Genes: ERR2230164.contigs.RAST.CDS.599 or ERR2230164.contigs.RAST.CDS.1829

4. b-galactosidase, EC 3.2.1.23
   H2O + Lactose → D-Galactose + D-glucose  (cytosol)
   Genes: ERR2230164.contigs.RAST.CDS.1497 or ERR2230164.contigs.RAST.CDS.6322 or ERR2230164.contigs.RAST.CDS.1415 or ERR2230164.contigs.RAST.CDS.1536 or ERR2230164.contigs.RAST.CDS.4978 or ERR2230164.contigs.RAST.CDS.3069 or ERR2230164.contigs.RAST.CDS.6323 or ERR2230164.contigs.RAST.CDS.5950 or ERR2230164.contigs.RAST.CDS.1499 or ERR2230164.contigs.RAST.CDS.4419

Genes: ERR2230164.contigs.RAST.CDS.5355, ERR2230164.contigs.RAST.CDS.599, ERR2230164.contigs.RAST.CDS.1829, ERR2230164.contigs.RAST.CDS.1497, ERR2230164.contigs.RAST.CDS.6322, ERR2230164.contigs.RAST.CDS.1415, ERR2230164.contigs.RAST.CDS.1536, ERR2230164.contigs.RAST.CDS.4978, ERR2230164.contigs.RAST.CDS.3069, ERR2230164.contigs.RAST.CDS.6323, ERR2230164.contigs.RAST.CDS.5950, ERR2230164.contigs.RAST.CDS.1499, ERR2230164.contigs.RAST.CDS.4419, ERR2230164.contigs.RAST.CDS.3764, ERR2230164.contigs.RAST.CDS.3259, ERR2230164.contigs.RAST.CDS.6321, ERR2230164.contigs.RAST.CDS.2756, ERR2230164.contigs.RAST.CDS.4057, ERR2230164.contigs.RAST.CDS.608